Csa11g012280 targets
Camelina sativa, PlantRegMap

Method: promoter motif matches that lie in conserved elements or pass the FunTFBS conservation filter

Targets with a functional binding site (FunTFBS) (581):
Csa06g005100, Csa06g004560, Csa16g028540, Csa17g024850, Csa16g041670, Csa17g064780, Csa07g062640, Csa11g004290, Csa15g026450, Csa12g001130, Csa04g050230, Csa12g046780, Csa06g049040, Csa14g006360, Csa07g001810, Csa01g036110, Csa02g058950, Csa16g035760, Csa05g086100, Csa20g011630, Csa06g053920, Csa11g100270, Csa03g053360, Csa02g002270, Csa17g021430,
Csa17g095830, Csa18g029570, Csa01g039610, Csa05g085750, Csa08g059290, Csa17g025580, Csa05g015130, Csa20g009010, Csa04g044290, Csa12g025490, Csa06g040000, Csa12g055400, Csa05g016540, Csa19g001320, Csa07g007070, Csa10g027850, Csa13g047850, Csa13g053550, Csa13g025800, Csa19g008000, Csa05g013020, Csa13g056460, Csa08g055230, Csa14g016390, Csa08g014710,
Csa06g024820, Csa20g026480, Csa14g054810, Csa07g052540, Csa04g057800, Csa02g059020, Csa19g021660, Csa11g070530, Csa15g009300, Csa11g009780, Csa01g002340, Csa06g041150, Csa05g053560, Csa20g032560, Csa04g008120, Csa04g066560, Csa14g061890, Csa16g048120, Csa14g024330, Csa06g044120, Csa01g023270, Csa01g030660, Csa08g010740, Csa13g011500, Csa19g036810,
Csa15g007970, Csa02g033430, Csa19g043600, Csa13g056220, Csa13g002090, Csa01g003280, Csa17g034610, Csa07g005060, Csa15g071930, Csa01g015620, Csa11g064880, Csa09g098860, Csa08g055250, Csa07g052980, Csa18g028820, Csa15g010100, Csa03g059600, Csa07g003910, Csa15g055730, Csa03g024780, Csa13g007360, Csa15g008750, Csa15g013970, Csa10g009660, Csa15g018170,
Csa17g099130, Csa04g065600, Csa17g025980, Csa11g009660, Csa08g054550, Csa08g050540, Csa07g065160, Csa13g025790, Csa02g070100, Csa01g020110, Csa11g008640, Csa20g056090, Csa02g006130, Csa04g052080, Csa09g081180, Csa18g003380, Csa11g009770, Csa11g030680, Csa08g010580, Csa07g005400, Csa04g051370, Csa11g080040, Csa19g011330, Csa01g006440, Csa08g006880,
Csa13g013460, Csa03g007300, Csa14g014920, Csa04g062430, Csa09g092260, Csa05g017340, Csa07g001490, Csa09g087340, Csa11g088570, Csa16g042490, Csa18g034070, Csa19g014110, Csa01g030490, Csa03g023270, Csa15g003400, Csa08g058810, Csa17g025970, Csa19g036400, Csa06g051850, Csa04g066550, Csa19g024600, Csa03g046520, Csa02g072650, Csa12g022640, Csa17g095210,
Csa04g040130, Csa18g034340, Csa11g099170, Csa17g026360, Csa07g052340, Csa16g043870, Csa02g057890, Csa05g095480, Csa09g006970, Csa04g013660, Csa03g023950, Csa07g052250, Csa06g040010, Csa10g033050, Csa16g030720, Csa04g011000, Csa15g011230, Csa03g017380, Csa09g075190, Csa10g026710, Csa13g007150, Csa08g044050, Csa04g054100, Csa07g057070, Csa17g095800,
Csa00609s010, Csa06g027860, Csa11g017880, Csa13g036320, Csa03g006360, Csa12g016090, Csa20g006650, Csa14g023880, Csa09g061080, Csa20g017480, Csa02g024880, Csa17g059560, Csa16g028790, Csa17g092660, Csa08g037430, Csa18g031570, Csa12g026090, Csa03g028370, Csa03g053350, Csa05g034190, Csa16g008830, Csa12g001120, Csa19g018680, Csa06g008830, Csa07g053100,
Csa01g012530, Csa11g101400, Csa07g010060, Csa02g006070, Csa15g002430, Csa08g052810, Csa15g019080, Csa04g042840, Csa16g037820, Csa05g038150, Csa05g013550, Csa20g002070, Csa04g038780, Csa10g044680, Csa02g021770, Csa13g057390, Csa16g018930, Csa11g005680, Csa08g049810, Csa03g029230, Csa10g016400, Csa20g013000, Csa11g012340, Csa03g024370, Csa03g015020,
Csa16g030410, Csa03g038800, Csa08g053800, Csa15g031480, Csa09g005070, Csa16g043080, Csa20g006920, Csa03g061980, Csa05g014440, Csa06g025820, Csa10g040660, Csa20g071190, Csa01g010570, Csa04g039430, Csa14g059880, Csa01g008060, Csa07g003900, Csa09g087350, Csa03g015760, Csa07g058870, Csa12g002980, Csa14g067760, Csa20g031750, Csa13g022910, Csa20g016010,
Csa04g065270, Csa03g005620, Csa18g034310, Csa01g020120, Csa08g007730, Csa12g003760, Csa14g066230, Csa13g008290, Csa12g069750, Csa04g039660, Csa09g076020, Csa13g015400, Csa17g095820, Csa14g055450, Csa03g058540, Csa13g020410, Csa17g017080, Csa09g077150, Csa04g050880, Csa06g002850, Csa05g089520, Csa06g026150, Csa15g055470, Csa14g008230, Csa06g039330,
Csa18g034490, Csa06g033590, Csa05g015110, Csa14g026170, Csa11g005060, Csa09g068920, Csa04g046270, Csa17g090530, Csa20g012540, Csa19g050750, Csa16g015220, Csa08g054840, Csa20g019250, Csa01g030480, Csa02g035320, Csa06g016730, Csa04g060440, Csa16g052000, Csa07g062630, Csa15g063190, Csa11g030690, Csa12g079410, Csa17g014170, Csa11g040220, Csa14g020660,
Csa16g028980, Csa13g001160, Csa11g015950, Csa20g070150, Csa10g022610, Csa08g054780, Csa07g015350, Csa09g070890, Csa07g058610, Csa01g013990, Csa15g071050, Csa04g036130, Csa16g032280, Csa20g012560, Csa17g025280, Csa15g009290, Csa11g024090, Csa19g012200, Csa05g009280, Csa14g025370, Csa02g001830, Csa08g042830, Csa14g025760, Csa14g018910, Csa03g037700,
Csa05g095470, Csa17g013580, Csa08g043070, Csa16g044770, Csa13g053910, Csa02g011170, Csa20g002880, Csa06g026600, Csa10g006050, Csa05g003820, Csa03g010230, Csa12g079400, Csa17g013920, Csa09g012940, Csa11g008930, Csa17g018750, Csa07g023790, Csa20g011920, Csa14g059420, Csa18g003620, Csa20g006420, Csa20g027290, Csa11g010950, Csa06g028080, Csa08g001430,
Csa14g001780, Csa06g005390, Csa11g040210, Csa03g004750, Csa13g012150, Csa15g017400, Csa08g042920, Csa10g004010, Csa09g062040, Csa03g062490, Csa01g006080, Csa01g017980, Csa17g011670, Csa04g063380, Csa17g095220, Csa06g031100, Csa11g018390, Csa13g007680, Csa17g009260, Csa18g009620, Csa01g016200, Csa20g008600, Csa06g031290, Csa02g051280, Csa06g038550,
Csa00641s030, Csa20g006640, Csa04g050870, Csa05g018540, Csa15g023550, Csa17g017280, Csa08g055260, Csa04g036250, Csa18g032410, Csa02g037780, Csa15g006500, Csa13g030770, Csa04g066130, Csa04g051190, Csa09g086560, Csa15g024710, Csa07g035800, Csa12g022050, Csa07g004750, Csa06g006800, Csa15g024290, Csa15g012540, Csa08g013720, Csa06g040320, Csa08g054170,
Csa02g057420, Csa14g067570, Csa05g084920, Csa05g073640, Csa01g003290, Csa19g055000, Csa02g067670, Csa02g007990, Csa03g017590, Csa06g052670, Csa14g006160, Csa06g029400, Csa03g012640, Csa09g071260, Csa17g080950, Csa11g084540, Csa08g009410, Csa15g052680, Csa16g043420, Csa13g017650, Csa06g053910, Csa11g082050, Csa10g017580, Csa01g007800, Csa06g012690,
Csa04g041870, Csa17g035810, Csa03g038980, Csa03g017220, Csa05g002670, Csa10g049130, Csa03g017790, Csa19g007540, Csa05g015950, Csa17g089840, Csa04g009220, Csa08g057780, Csa10g033060, Csa08g058800, Csa05g001760, Csa13g019340, Csa16g050730, Csa19g015580, Csa14g020400, Csa02g004520, CSI1, Csa17g034250, Csa16g047350, Csa08g063200, Csa04g062420,
Csa14g032090, Csa03g001850, Csa01g001450, Csa13g052980, Csa05g034500, Csa14g049260, Csa07g003420, Csa14g025380, Csa05g001770, Csa10g001730, Csa03g022410, Csa14g032080, Csa14g014530, Csa01g016550, Csa17g048860, Csa05g016530, Csa20g002290, Csa12g009610, Csa03g028910, Csa11g006850, Csa13g022900, Csa10g003910, Csa10g011480, Csa10g008790, Csa00555s250,
Csa03g028900, Csa16g043070, Csa04g067720, Csa04g038310, Csa09g078520, Csa19g008010, Csa12g038630, Csa03g036090, Csa16g030730, Csa10g026720, Csa18g024830, Csa14g044140, Csa17g009270, Csa06g035420, Csa06g043590, Csa08g051940, Csa19g036300, Csa01g042560, Csa05g024290, Csa12g016560, Csa15g019930, Csa19g018670, Csa05g085820, Csa20g026470, Csa05g086090,
Csa12g046790, Csa16g044650, Csa04g023850, Csa05g014850, Csa16g047690, Csa13g001860, Csa01g013980, Csa17g080350, Csa08g061710, Csa13g008720, Csa00441s180, Csa01g031830, Csa14g055800, Csa10g002930, Csa05g007690, Csa16g032830, Csa08g049210, Csa20g032070, Csa10g014340, Csa15g055690, Csa11g004530, Csa18g026340, Csa09g011660, Csa06g023930, Csa07g036050,
Csa14g049450, Csa17g001680, Csa19g043280, Csa11g094810, Csa05g085180, Csa06g052680, Csa11g081940, Csa13g048480, Csa13g019650, Csa04g047110, Csa19g048380, Csa08g060080, Csa15g006510, Csa20g020980, Csa18g003780, Csa06g027250, Csa03g058000, Csa01g030650, Csa19g029140, Csa04g030040, Csa20g003750, Csa03g061990, Csa11g089450, Csa16g050720, Csa18g003630,
Csa03g013990, Csa16g044780, Csa19g024500, Csa14g007240, Csa15g008760, Csa09g068230, Csa15g003410, Csa04g008350, Csa09g087180, Csa11g031130, Csa02g032380, Csa15g076840, Csa09g075170, Csa05g092300, Csa18g035700, Csa06g048350, Csa01g006910, Csa12g011360, Csa11g041260, Csa20g012530, Csa08g042840, Csa07g057540, Csa09g067340, Csa09g070900, Csa11g041240,
Csa15g021690, Csa13g055900, Csa08g053100, Csa07g001800, Csa19g001100, Csa01g024210
